Pathway: C5-Branched dibasic acid metabolism - Burkholderia latens
KEGG pathway blat00660
Organism: Burkholderia latens (Prokaryotes > Bacteria > Betaproteobacteria > Burkholderia)
Derived from the reference map by orthology, which does not show that the pathway is active here.
Class: Metabolism > Carbohydrate metabolism

## Isoleucine biosynthesis, pyruvate => 2-oxobutanoate (module M00535, partly present)
(1) Pyruvate => (R)-2-Methylmalate. Reaction R07399. No gene is listed for this step.
(2) (R)-2-Methylmalate <=> 2-Methylmaleate. (R)-2-Methylmalate <=> 2-Methylmaleate + H2O (R03896, EC 4.2.1.35). Catalysed by 3-isopropylmalate/(R)-2-methylmalate dehydratase large subunit: WK25_22325; 3-isopropylmalate/(R)-2-methylmalate dehydratase small subunit: WK25_22335.
(3) 2-Methylmaleate <=> D-erythro-3-Methylmalate. 2-Methylmaleate + H2O <=> D-erythro-3-Methylmalate (R03898, EC 4.2.1.35). Catalysed by 3-isopropylmalate/(R)-2-methylmalate dehydratase large subunit: WK25_22325; 3-isopropylmalate/(R)-2-methylmalate dehydratase small subunit: WK25_22335.
(4) D-erythro-3-Methylmalate <=> 2-Oxobutanoate. 2-Oxobutanoate + CO2 + NADH + H+ <=> D-erythro-3-Methylmalate + NAD+ (R00994, EC 1.1.1.85). Catalysed by 3-isopropylmalate dehydrogenase: WK25_22340.

## Further reactions
* Pyruvate => (S)-2-Acetolactate. (S)-2-Acetolactate + CO2 <=> 2 Pyruvate (R00226, EC 2.2.1.6). Catalysed by acetolactate synthase I/II/III large subunit: WK25_02010, WK25_11050, WK25_21525, WK25_25805; acetolactate synthase I/III small subunit: WK25_11045.
* Itaconate <=> Itaconyl-CoA. ATP + Itaconate + CoA <=> ADP + Orthophosphate + Itaconyl-CoA (R02404, EC 6.2.1.5). Catalysed by succinyl-CoA synthetase alpha subunit: WK25_12820; succinyl-CoA synthetase beta subunit: sucC (WK25_12825).
